Photosynthesis > photophosphorylation > photosystem I > PS-I complex > component PsaN
Daucus carota, MapMan bin assignment (PLAZA 5.0)

Identifier: 1.1.4.2.14
Parent bin: Photosynthesis > photophosphorylation > photosystem I > PS-I complex

Genes assigned to this bin (1):
- DCAR_001211
